Pathway: Monobactam biosynthesis - Dialister hominis
KEGG pathway dho00261
Organism: Dialister hominis (Prokaryotes > Bacteria > other Bacillota > Dialister)
Projected from a reference pathway through KEGG orthologs, so not all of it need apply to this organism.
Class: Metabolism > Biosynthesis of other secondary metabolites

Monobactams are beta-lactam antibiotics containing a monocyclic beta-lactam nucleus, which is structurally different from penicillin and cephalosporin core structures with another fused ring. This diagram shows biosynthesis of nocardicin A, a naturally occurring monobactam, via the pentapeptide formed by condensation of L-4-hydroxyphenylglycine (L-pHPG), L-arginine and L-serine. Other naturally occurring monobactams are also shown but the biosynthetic pathway is not yet fully characterized. Sulfazecin and other 3-aminomonobactamic acid derivatives are derived from serine or threonine, and tabtoxinine-beta-lactam is a phytotoxin. Aztreonam, a synthetic monobactam originally isolated as SQ 26,180 from Chromobacterium violaceum, is the first clinically used monobactam.

Reactions
  L-Aspartate => 4-Phospho-L-aspartate. ATP + L-Aspartate <=> ADP + 4-Phospho-L-aspartate (R00480, EC 2.7.2.4). Catalysed by aspartate kinase: Dia5BBH33_09930.
  Pyruvate + L-Aspartate 4-semialdehyde => (2S,4S)-4-Hydroxy-2,3,4,5-tetrahydrodipicolinate. L-Aspartate 4-semialdehyde + Pyruvate <=> (2S,4S)-4-Hydroxy-2,3,4,5-tetrahydrodipicolinate + H2O (R10147, EC 4.3.3.7). Catalysed by 4-hydroxy-tetrahydrodipicolinate synthase: dapA (Dia5BBH33_09310).
  (2S,4S)-4-Hydroxy-2,3,4,5-tetrahydrodipicolinate => 2,3,4,5-Tetrahydrodipicolinate. 2,3,4,5-Tetrahydrodipicolinate + NAD+ + H2O <=> (2S,4S)-4-Hydroxy-2,3,4,5-tetrahydrodipicolinate + NADH + H+ (R04198, EC 1.17.1.8). Catalysed by 4-hydroxy-tetrahydrodipicolinate reductase: dapB (Dia5BBH33_09330).
  (2S,4S)-4-Hydroxy-2,3,4,5-tetrahydrodipicolinate => 2,3,4,5-Tetrahydrodipicolinate. 2,3,4,5-Tetrahydrodipicolinate + NADP+ + H2O <=> (2S,4S)-4-Hydroxy-2,3,4,5-tetrahydrodipicolinate + NADPH + H+ (R04199, EC 1.17.1.8). Catalysed by 4-hydroxy-tetrahydrodipicolinate reductase: dapB.

Other genes on the map
  Dia5BBH33_09320: aspartate-semialdehyde dehydrogenase [K00133; EC 1.2.1.11]
